Organism: Trinickia fusca. Proteins placed by automatic annotation (unreviewed entries).

Other members. Genes: lspA (D7S89_25365, A0A494X5V9)

Pathway: lipoprotein biosynthesis (signal peptide cleavage) (protein modification) in Trinickia fusca.
